3-deoxy-D-manno-octulosonate biosynthesis in Candidatus Reidiella endopervernicosa

Class: Carbohydrate biosynthesis. Proteins placed by automatic annotation (unreviewed entries).

Sub-pathway: 3-deoxy-D-manno-octulosonate from D-ribulose 5-phosphate
Step 2 of 3: 3-deoxy-8-phosphooctulonate synthase (EC 2.5.1.55). Genes: kdsA (HUE57_12885, A0A6N0HXZ7)
  D-arabinose 5-phosphate + phosphoenolpyruvate + H2O = 3-deoxy-alpha-D-manno-2-octulosonate-8-phosphate + phosphate [RHEA:14053]
